Organism: Aquilegia oxysepala
Source: MapMan bin assignment (PLAZA 5.0)

Ring Complex (7):
Aqoxy1G00145, Aqoxy1G00447, Aqoxy1G00551, Aqoxy2G02934, Aqoxy3G04197, Aqoxy6G00884, Aqoxy7G00158

Augmin Ring Complex recruiting complex (11):
Aqoxy2G01628, Aqoxy7G02924, Aqoxy3G03722, Aqoxy1G02148, Aqoxy4G01985, Aqoxy2G04056, Aqoxy7G03360, Aqoxy3G02929, Aqoxy3G01435, Aqoxy3G02597, Aqoxy3G00212

MapMan bin: Cytoskeleton organisation > microtubular network > microtubule Tubulin heterodimer formation
Identifier: 20.1.2
Parent bin: Cytoskeleton organisation > microtubular network
Child terms with annotated genes: Cytoskeleton organisation > microtubular network > microtubule Tubulin heterodimer formation > gamma-Tubulin Ring Complex (gamma-TuRC) (7); Cytoskeleton organisation > microtubular network > microtubule Tubulin heterodimer formation > Augmin gamma-Tubulin Ring Complex recruiting complex (11)
